Bacterial secretion system - Sphingomonas piscis
KEGG pathway spii03070
Organism: Sphingomonas piscis (Prokaryotes > Bacteria > Alphaproteobacteria > Sphingomonas)
The steps and any description are KEGG's general ones. This genome's genes are matched to them by orthology.
Class: Environmental Information Processing > Membrane transport

Genes
- G7077_02880: TolC family outer membrane protein [K12340]
- G7077_09715: TolC family outer membrane protein [K12340]
- secD (G7077_05400): protein translocase subunit SecD [K03072]
- secF (G7077_05395): protein translocase subunit SecF [K03074]
- secE (G7077_03645): preprotein translocase subunit SecE [K03073]
- secG (G7077_13515): preprotein translocase subunit SecG [K03075]
- secY (G7077_10775): preprotein translocase subunit SecY [K03076]
- yajC (G7077_05405): preprotein translocase subunit YajC [K03210]
- yidC (G7077_00700): membrane protein insertase YidC [K03217]
- secA (G7077_13155): preprotein translocase subunit SecA [K03070; EC 7.4.2.8]
- ftsY (G7077_13020): signal recognition particle-docking protein FtsY [K03110]
- secB (G7077_00745): protein-export chaperone SecB [K03071]
- ffh (G7077_13040): signal recognition particle protein [K03106; EC 3.6.5.4]
- G7077_10355: twin-arginine translocase TatA/TatE family subunit [K03116]
- tatB (G7077_10360): twin-arginine translocase subunit TatB [K03117]
- tatC (G7077_10365): twin-arginine translocase subunit TatC [K03118]
